Glycerophospholipid metabolism in Ditibartonella apis

Class: Membrane lipid metabolism. Proteins placed by automatic annotation (unreviewed entries).

Member: glycerol-3-phosphate dehydrogenase [NAD(P)(+)] (EC 1.1.1.94); glycerol-3-phosphate dehydrogenase (NAD(+)) (EC 1.1.1.8). Genes: gpsA (PEB0149_017500, A0A1R0FBK6)
  sn-glycerol 3-phosphate + NAD(+) = dihydroxyacetone phosphate + NADH + H(+) [RHEA:11092]
  sn-glycerol 3-phosphate + NADP(+) = dihydroxyacetone phosphate + NADPH + H(+) [RHEA:11096]
